4 hydroxyphenylacetate catabolism in Alkalispirochaeta alkalica DSM 8900
Subsystem of EMBL GEMs Alkalispirochaeta alkalica DSM 8900, a genome-scale metabolic model of Alkalispirochaeta alkalica DSM 8900. It holds 5 reactions and 1 gene.
The model file names no subsystems; reactions are grouped by the subsystem or pathway that their identifiers have in BiGG, VMH, KEGG or MetaCyc, so a group may be only a fragment of its pathway.

1. 4 hydroxyphenylacetate 3 monooxygenase FADH2, EC 1.14.14.9
   FADH2 + O2 + 4-Hydroxyphenylacetate -> FAD + H2O + 3-4-Dihydroxyphenylacetate  (cytosol)

2. 3 4 dihydroxyphenylacetate 2 3 dioxygenase, EC 1.13.11.15
   O2 + 3-4-Dihydroxyphenylacetate -> H+ + 2-Hydroxy-5-carboxymethylmuconate-Semialdehyde  (cytosol)

3. 4 carboxy 2 hydroxymuconate 6 semialdehyde dehydrogenase, EC 1.2.1.60
   H2O + NAD+ + 2-Hydroxy-5-carboxymethylmuconate-Semialdehyde -> 2 H+ + NADH + 5-Carboxymethyl-2-hydroxymuconate  (cytosol)

4. 5 carboxymethyl 2 hydroxymuconate delta isomerase, EC 5.3.3.10
   5-Carboxymethyl-2-hydroxymuconate -> 5-Carboxy-2-oxohept-3-enedioate  (cytosol)

5. 5 carboxy 2 oxohept 3 enedioate decarboxylation
   H+ + 5-Carboxy-2-oxohept-3-enedioate -> CO2 + 2-Hydroxyhepta-2-4-dienedioate  (cytosol)
   Genes: WP_018527218.1